Bile acid biosynthesis in Spermophilus dauricus

Class: Lipid metabolism. Proteins placed by automatic annotation (unreviewed entries).

Member: cholesterol 7alpha-monooxygenase (EC 1.14.14.23). Genes: ENSSDAG00000002335.1 (A0A8C9P201)
  cholesterol + reduced [NADPH--hemoprotein reductase] + O2 = 7alpha-hydroxycholesterol + oxidized [NADPH--hemoprotein reductase] + H2O + H(+) [RHEA:21812]
